L-homocysteine biosynthesis in Micromonospora humi

Class: Amino-acid biosynthesis. Proteins placed by automatic annotation (unreviewed entries).

Sub-pathway: L-homocysteine from S-adenosyl-L-homocysteine
Step 1 of 1: adenosylhomocysteinase (EC 3.13.2.1). Genes: ahcY (GA0070213_10460, A0A1C5HV45)
  S-adenosyl-L-homocysteine + H2O = L-homocysteine + adenosine [RHEA:21708]
